Folate biosynthesis in Rhodanobacter denitrificans 2APBS1

Genome GCF_000230695.2 (Gammaproteobacteria); 8 of 9 orthologous groups present.

- FolE, GTP cyclohydrolase I (COG0302; EC 3.5.4.16): R2APBS1_RS00600 (WP_015446440.1, 207 aa), R2APBS1_RS01490 (WP_015446586.1, 200 aa)
- FolE2, GTP cyclohydrolase II (COG1469; EC 3.5.4.16): R2APBS1_RS05855 (WP_015447214.1, 315 aa)
- PhoA, Alkaline phosphatase (COG1785; EC 3.1.3.1): R2APBS1_RS17650 (WP_015448958.1, 585 aa)
- FolB, Dihydroneopterin aldolase (COG1539; EC 4.1.2.25): R2APBS1_RS18015 (WP_007513495.1, 119 aa)
- FolK, 7,8-dihydro-6-hydroxymethylpterin-pyrophosphokinase (COG0801; EC 2.7.6.3): R2APBS1_RS12630 (WP_007508042.1, 159 aa), R2APBS1_RS18010 (WP_015449024.1, 162 aa)
- FolP, Dihydropteroate synthase (COG0294; EC 2.5.1.15): R2APBS1_RS10430 (WP_007508190.1, 304 aa)
- FolC, Folylpolyglutamate synthase/Dihydrofolate synthase (COG0285; EC 6.3.2.12;EC 6.3.2.17): R2APBS1_RS06955 (WP_015447382.1, 424 aa)
- FolA, Dihydrofolate reductase (COG0262; EC 1.5.1.3): R2APBS1_RS01165 (WP_007508897.1, 215 aa), R2APBS1_RS04410 (WP_015447031.1, 162 aa), R2APBS1_RS11405 (WP_007511078.1, 193 aa), R2APBS1_RS20640 (WP_275113308.1, 88 aa)
Not found in this genome: NIF3 (COG0327)
